L-citrulline degradation

Organism: Chlamydomonas reinhardtii
Source: ChlamyCyc 9.0 (computationally predicted pathway/genome database)

Reactions in order:
1. H+ + L-citrulline + phosphate <=> L-ornithine + carbamoyl phosphate (EC 2.1.3.3; ORNCARBAMTRANSFER-RXN)
   enzyme: ornithine carbamoyltransferase, encoded by Cre12.g489700; evidence: computational
2. carbamoyl phosphate + ADP <=> carbamate + ATP (EC 2.7.2; RXN-14196)
   enzyme: carbamate kinase, encoded by Cre06.g308500, Cre08.g358580; evidence: computational
3. carbamate + 2 H+ => ammonium + CO2 (EC 4.2.1.104; RXN0-5222; spontaneous)
   part of the overall reaction 3 H+ + H2O + urea-1-carboxylate => 2 ammonium + 2 CO2
   enzyme: Allophanate hydrolase, encoded by Cre08.g360050, Cre08.g360100; evidence: computational

Genes (5): Cre12.g489700, Cre06.g308500, Cre08.g358580, Cre08.g360050, Cre08.g360100

Identifier: CITRULLINE-DEG-PWY
Pathway class: Other Amino Acid Degradation
Part of: L-arginine degradation V (arginine deiminase pathway)
Evidence: computational

Summary:
Supporting evidence for this pathway in Chlamydomonas reinhardtii: This pathway is on the list of Accept-If-Predicted Pathways (AIPP) generated for the COMET project, which includes pathways that are present widely throughout the plant kingdom. The AIPP list contains pathways that are automatically accepted if they are predicted for any plant species database. However, AIPP pathways are not automatically imported into databases if they are not predicted by the Pathologic program.

Summary from MetaCyc:

The citrulline degradation pathway is widely distributed among prokaryotic organisms, often associated with the degradation of arginine into citrulline (see L-arginine degradation V (arginine deiminase pathway)), it has been detected in lactic bacteria [PMID 10359490, 10733246, 15939575], bacilli [PMID 4436643, 690081], Pseudomonas spp. [PMID 6438064, 3129535], Aeromonas spp. [PMID 6303241], clostridia [PMID 12999794, 5335895], Mycoplasma spp. [PMID 5911610, 126306, 6438064, 3806049], streptococci [PMID 2843090], Spiroplasma spp., Spirochaeta spp. [PMID 977548], halobacteria [PMID 5903088], and cyanobacteria [PMID 100070].

In addition, the pathway is also present in some primitive eukaryotic protozoans, including Trichomonas vaginalis [PMID 6312311], Tritrichomonas suis [PMID 7866382], Hexamita inflata [PMID 12706792], and Giardia intestinalis, in which it plays a significant role in energy metabolism, providing a route for anaerobic substrate level phosphorylation [PMID 2228433]. 

The enzymes of this pathway, as well as arginine deiminase, have also been found in Arabidopsis thaliana, and it was shown that Arabidopsis chloroplasts can metabolize arginine and citrulline all the way to CO2. However, since Arabidopsis rarely encounters exogenous citrulline, it is thought that in this organism the pathway may serve as a means for extracting nitrogen from endogenous sources [PMID 8278506]. The ornithine carbamoyltransferase (OTC) has been identified from a T-DNA-tagged mutant of Arabidopsis and has been shown to be encoded by a gene that overlaps with another, unrelated gene (AUL1), one of the rare cases of gene convergence observed in Arabidopsis thaliana [PMID 10561504]. Ornithine carbamoyltransferase has also been cloned from other plant sources such as Pisum sativum [PMID 8914525] and Canavalia lineata [PMID 10987149] [PMID 11575720].

Bacteria that employ this pathway use the enzyme ornithine carbamoyltransferase to convert L-citrulline to L-ornithine and carbamoyl phosphate. The later is then broken into ammonia and CO2 in an ATP-forming reaction, catalyzed by the enzyme carbamate kinase, providing the bacteria with energy, carbon and nitrogen.

While this pathway is a subset of the arginine deiminase pathway, some of the organisms that employ it lack the enzyme arginine deiminase (for example, Oenococcus oeni [PMID 15939575]), and thus are not able to utilize arginine, making this a distinct pathway.
